EMBL GEMs Marivita cryptomonadis CL SK44: Glycolysis / Gluconeogenesis
Organism: Marivita cryptomonadis CL SK44
22 reactions and 29 genes.
The model file names no subsystems; reactions are grouped by the subsystem or pathway that their identifiers have in BiGG, VMH, KEGG or MetaCyc, so a group may be only a fragment of its pathway.

- D-Glycerate 2-phosphate <=> H2O + Phosphoenolpyruvate in the cytosol. Enolase (EC 4.2.1.11), encoded by eno.
- ADP + H+ + Phosphoenolpyruvate => ATP + Pyruvate in the cytosol. Pyruvate kinase (EC 2.7.1.40), encoded by pyk or fabF.
- Coenzyme A + Nicotinamide adenine dinucleotide + Pyruvate => Acetyl-CoA + CO2 + Nicotinamide adenine dinucleotide - reduced in the cytosol. Pyruvate dehydrogenase (EC 2.3.1.12), encoded by (lpdA and aceE and aceF) or (aceE and aceF and lpdA).
- D-Fructose 1,6-bisphosphate <=> Dihydroxyacetone phosphate + Glyceraldehyde 3-phosphate in the cytosol. Fructose-bisphosphate aldolase (EC 4.1.2.13), encoded by MCRY_RS05800 or MCRY_RS19015.
- Dihydroxyacetone phosphate <=> Glyceraldehyde 3-phosphate in the cytosol. Triose-phosphate isomerase (EC 5.3.1.1), encoded by tpiA or MCRY_RS10700.
- D-Fructose 6-phosphate <=> Dihydroxyacetone + Glyceraldehyde 3-phosphate in the cytosol. Fructose 6-phosphate aldolase (EC 4.1.2), no gene assigned.
- Glyceraldehyde 3-phosphate + Nicotinamide adenine dinucleotide + Phosphate <=> 3-Phospho-D-glyceroyl phosphate + H+ + Nicotinamide adenine dinucleotide - reduced in the cytosol. Glyceraldehyde-3-phosphate dehydrogenase (EC 1.2.1.59), encoded by gap or gap or MCRY_RS14775.
- 3-Phospho-D-glyceroyl phosphate + H+ + Nicotinamide adenine dinucleotide phosphate - reduced => Glyceraldehyde 3-phosphate + Nicotinamide adenine dinucleotide phosphate + Phosphate in the cytosol. Glyceraldehyde-3-phosphate dehydrogenase (NAD(P)+) (phosphorylating) (EC 1.2.1.59), encoded by gap or gap.
- 3-Phospho-D-glycerate + ATP <=> 3-Phospho-D-glyceroyl phosphate + ADP in the cytosol. Phosphoglycerate kinase (EC 2.7.2.3), encoded by MCRY_RS10700.
- D-Fructose 1,6-bisphosphate + H2O => D-Fructose 6-phosphate + Phosphate in the cytosol. Fructose-bisphosphatase (EC 3.1.3.11), encoded by glpX or MCRY_RS04225.
- Beta D glucose 6 phosphate <=> D-Fructose 6-phosphate in the cytosol. Glucose 6 phosphate isomerase (EC 5.3.1.9), encoded by pgi.
- D-Glucose 6-phosphate <=> D-Fructose 6-phosphate in the cytosol. Glucose-6-phosphate isomerase (EC 5.3.1.9), encoded by pgi.
- Nicotinamide adenine dinucleotide + Dihydrolipolprotein => H+ + Nicotinamide adenine dinucleotide - reduced + Lipoylprotein in the cytosol. Glycine-cleavage complex (EC 1.8.1.4), encoded by MCRY_RS04540.
- ATP + D-Glucose => ADP + D-Glucose 6-phosphate + H+ in the cytosol. Hexokinase (D-glucose:ATP) (EC 2.7.1.2), encoded by WP_085627614.1 or MCRY_RS11175 or MCRY_RS13110.
- GTP + Oxaloacetate => CO2 + GDP + Phosphoenolpyruvate in the cytosol. PEPCK re (EC 4.1.1.32), encoded by MCRY_RS03520.
- D-Glycerate 2-phosphate <=> 3-Phospho-D-glycerate in the cytosol. Phosphoglycerate mutase (EC 5.4.2.12), encoded by gpmI or MCRY_RS19855.
- Glycogen => Branching glycogen in the cytosol. 1,4-alpha-glucan branching enzyme (glycogen -> bglycogen) (EC 2.4.1.18), encoded by glgB.
- Branching glycogen + Phosphate => D-Glucose 1-phosphate in the cytosol. Glycogen phosphorylase (EC 2.4.1.1), encoded by MCRY_RS03215.
- ATP + D-Glucose 1-phosphate + H+ => ADPglucose + Diphosphate in the cytosol. Glucose-1-phosphate adenylyltransferase (EC 2.7.7.27), encoded by galU or glgC.
- ADPglucose => ADP + Glycogen + H+ in the cytosol. Glycogen synthase (ADPGlc) (EC 2.4.1.21), encoded by glgA or MCRY_RS08580.
- Glycogen + Phosphate => D-Glucose 1-phosphate in the cytosol. Glycogen phosphorylase, encoded by glgB or MCRY_RS03215.
- Branching glycogen => Glycogen in the cytosol. Glycogen debranching enzyme (bglycogen -> glycogen) (EC 2.4.1.18), encoded by glgX.